A KEGG organism pathway
Organism: Anneissia japonica (feather star) (Eukaryotes > Animals > other Deuterostomes > Echinoderms)
Genes are placed on KEGG's reference pathway by orthology. The organism may not use every step.

[Interactions and regulation (reference wiring, genes placed by orthology)]
  117106876 [SEH1] group (117106876 [SEH1], 117108294 [WDR24], 117100212 [WDR59], 117108731 [SEC13]) inhibits 117115658 [NPRL2]/117119457 [NPRL3].
  117115658 [NPRL2]/117119457 [NPRL3] inhibits 117104298 [RRAGA_B].
  117104298 [RRAGA_B] binds 117124696 [RRAGC_D].
  AMP activates 117123751 [PRKAA].
  117123751 [PRKAA] activates 117109516 [TBC1D7] by phosphorylation.
  117123751 [PRKAA] inhibits 117100675 [MTOR] by phosphorylation.
  117109516 [TBC1D7] inhibits 117112873 [RHEB].
  117112873 [RHEB] activates 117100675 [MTOR].
  117100675 [MTOR] binds 117104097 [RAPTOR] and 117100258 [TTI1].
  117100675 [MTOR] activates 117121894 [RPS6KB] by phosphorylation.
  117121894 [RPS6KB] activates 117110795 [RP-S6e] by phosphorylation.
  The complex of 117121006 [STK11] + 117108050 [STRADA] + 117118297 [CAB39] activates 117123751 [PRKAA] by phosphorylation.
  117123982 [SLC38A9] activates 117115795 [LAMTOR1] group (117115795 [LAMTOR1], 117115357 [LAMTOR2], 117122888 [LAMTOR3], 117117608 [LAMTOR4], 117115133 [LAMTOR5]).
  117115795 [LAMTOR1] group activates the complex of 117104298 [RRAGA_B] + 117124696 [RRAGC_D].
  The complex of 117104298 [RRAGA_B] + 117124696 [RRAGC_D] activates 117100675 [MTOR].
  117124014 [ATPeV1A] group (117124014 [ATPeV1A], 117102610 [ATPeV1B], 117118179 [ATPeV1C], 117118183 [ATPeV1C], 117111936 [ATPeV1D], 117105008 [ATPeV1E], 117103190 [ATPeV1F], 117121059 [ATPeV1G], 117109918 [ATPeV1H]) activates 117115795 [LAMTOR1] group.
  117122915 [FLCN] activates the complex of 117104298 [RRAGA_B] + 117124696 [RRAGC_D].
  117107889 [WNT2] group (117107889 [WNT2], 117119918 [WNT3], 117101787 [WNT4], 117115534 [WNT5], 117112523 [WNT6], 117115528 [WNT7], 117108846 [WNT7], 117105916 [WNT8]) activates the complex of 117114261 [FZD1_7] group (117114261 [FZD1_7], 117103900 [FZD4], 117114310 [FZD5_8], 117118096 [FZD9_10]) + 117113109 [LRP5_6].
  The complex of 117114261 [FZD1_7] group + 117113109 [LRP5_6] activates 117105676 [DVL].
  117105676 [DVL] inhibits 117111248 [GSK3B].
  117111248 [GSK3B] activates 117109516 [TBC1D7] by phosphorylation.
  117114261 [FZD1_7] group binds 117113109 [LRP5_6].
  117118097 [GRB2]/117118108 [GRB2]/117110207 [GRB2] activates 117110377 [SOS].
  117110377 [SOS] activates 117105361 [KRAS].
  117105361 [KRAS] activates 117125039 [BRAF].
  117125039 [BRAF] activates 117120283 [MAP2K1] by phosphorylation.
  117120283 [MAP2K1] activates 117124552 [ERK] by phosphorylation.
  117124552 [ERK] activates 117103940 [RPS6KA] by phosphorylation.
  117124552 [ERK] inhibits 117109516 [TBC1D7] by phosphorylation.
  117103940 [RPS6KA] inhibits 117109516 [TBC1D7] by phosphorylation.
  117118472 [PTEN]/117118510 [PTEN] inhibits Phosphatidylinositol-3,4,5-trisphosphate by phosphorylation.
  Phosphatidylinositol-3,4,5-trisphosphate activates 117100611 [PDPK1].
  117100611 [PDPK1] activates 117115975 [AKT] by phosphorylation.
  117115975 [AKT] inhibits 117109516 [TBC1D7] by phosphorylation.
  117099998 [PIK3CA_B_D]/117107156 [PIK3CA_B_D] activates Phosphatidylinositol-3,4,5-trisphosphate.
  117099998 [PIK3CA_B_D]/117107156 [PIK3CA_B_D] activates 117100675 [MTOR] by phosphorylation.
  117100675 [MTOR] activates 117120737 [RHOA] and 117102438 [PRKCB] by phosphorylation.

[Genes]
  117123485: Y+L amino acid transporter 2-like [K13780]
  117108624: large neutral amino acids transporter small subunit 1-like [K13780]
  117123982: sodium-coupled neutral amino acid transporter 9-like [K14995]
  117124014: V-type proton ATPase catalytic subunit A [K02145; EC 7.1.2.2]
  117102610: V-type proton ATPase subunit B [K02147]
  117118179: V-type proton ATPase subunit C-like [K02148]
  117118183: V-type proton ATPase subunit C 1-A-like [K02148]
  117111936: V-type proton ATPase subunit D-like [K02149]
  117105008: V-type proton ATPase subunit E-like [K02150]
  117103190: V-type proton ATPase subunit F-like [K02151]
  117121059: V-type proton ATPase subunit G 1-like [K02152]
  117109918: V-type proton ATPase subunit H-like isoform X1 [K02144]
  117115795: ragulator complex protein LAMTOR1-like isoform X1 [K20397]
  117115357: ragulator complex protein LAMTOR2-like [K20398]
  117122888: ragulator complex protein LAMTOR3-A-like isoform X1 [K04370]
  117117608: ragulator complex protein LAMTOR4-like isoform X1 [K20399]
  117115133: ragulator complex protein LAMTOR5-like [K16344]
  117122915: folliculin-like [K09594]
  117104298: ras-related GTP-binding protein A isoform X1 [K16185]
  117124696: ras-related GTP-binding protein C-like [K16186]
  117106876: nucleoporin SEH1-like [K14299]
  117108294: GATOR complex protein WDR24-like [K20408]
  117100212: GATOR complex protein WDR59-like [K20409]
  117108731: protein SEC13 homolog [K14004]
  117115658: GATOR complex protein NPRL2-like [K20405]
  117119457: GATOR complex protein NPRL3-like [K20406]
  117104097: regulatory-associated protein of mTOR-like [K07204]
  117100675: serine/threonine-protein kinase mTOR-like [K07203; EC 2.7.11.1]
  117100258: TELO2-interacting protein 1 homolog [K20403]
  117111307: eukaryotic translation initiation factor 4E-like [K03259]
  117117630: eukaryotic translation initiation factor 4E type 2-like [K03259]
  117121894: ribosomal protein S6 kinase beta-2-like [K04688; EC 2.7.11.1]
  117110795: 40S ribosomal protein S6-like [K02991]
  117108050: STE20-related kinase adapter protein alpha-like [K08271]
  117121006: serine/threonine-protein kinase STK11-like [K07298; EC 2.7.11.1]
  117118297: calcium-binding protein 39-like isoform X1 [K08272]
  117123751: 5'-AMP-activated protein kinase catalytic subunit alpha-2-like [K07198; EC 2.7.11.31]
  117109516: TBC1 domain family member 7-like [K20396]
  117112873: GTP-binding protein Rheb-like [K07208]
  117107889: protein Wnt-2b-A-like [K00182]
  117119918: protein Wnt-3-like [K00312]
  117101787: protein Wnt-4-like [K00408]
  117115534: protein Wnt-5b-like [K00444]
  117112523: protein Wnt-6-like [K00445]
  117115528: protein Wnt-7b-like [K00572]
  117108846: protein Wnt-1-like isoform X1 [K00572]
  117105916: protein Wnt-8b-like [K00714]
  117114261: frizzled-7-B-like [K02432]
  117103900: frizzled-4-like [K02354]
  117114310: frizzled-5-like [K02375]
  117118096: frizzled-9-like [K02842]
  117113109: low-density lipoprotein receptor-related protein 6-like [K03068]
  117105676: segment polarity protein dishevelled homolog DVL-3-like isoform X1 [K02353]
  117111248: glycogen synthase kinase-3 beta-like [K03083; EC 2.7.11.26]
  117118097: growth factor receptor-bound protein 2-like [K04364]
  117118108: growth factor receptor-bound protein 2-like [K04364]
  117110207: growth factor receptor-bound protein 2-like [K04364]
  117110377: son of sevenless homolog 1-like [K03099]
  117105361: GTPase HRas [K07827]
  117125039: serine/threonine-protein kinase B-raf-like [K04365; EC 2.7.11.1]
  117120283: dual specificity mitogen-activated protein kinase kinase 1-like [K04368; EC 2.7.12.2]
  117124552: mitogen-activated protein kinase 1-like isoform X1 [K04371; EC 2.7.11.24]
  117103940: ribosomal protein S6 kinase alpha-3-like [K04373; EC 2.7.11.1]
  117099998: phosphatidylinositol 4,5-bisphosphate 3-kinase catalytic subunit beta isoform-like [K00922; EC 2.7.1.153]
  117107156: phosphatidylinositol 4,5-bisphosphate 3-kinase catalytic subunit alpha isoform-like [K00922; EC 2.7.1.153]
  117118472: phosphatidylinositol 3,4,5-trisphosphate 3-phosphatase and dual-specificity protein phosphatase PTEN-like [K01110; EC 3.1.3.16, 3.1.3.48, 3.1.3.67]
  117118510: phosphatidylinositol 3,4,5-trisphosphate 3-phosphatase and dual-specificity protein phosphatase PTEN-like [K01110; EC 3.1.3.16, 3.1.3.48, 3.1.3.67]
  117100611: 3-phosphoinositide-dependent protein kinase 1-like isoform X1 [K06276; EC 2.7.11.1]
  117115975: RAC-gamma serine/threonine-protein kinase-like [K04456; EC 2.7.11.1]
  117118609: target of rapamycin complex 2 subunit MAPKAP1-like isoform X1 [K20410]
  117120737: ras-like GTP-binding protein Rho1 isoform X1 [K04513]
  117102438: protein kinase C-like [K19662; EC 2.7.11.13]

Name of this pathway: mTOR signaling pathway - Anneissia japonica (feather star)
KEGG pathway ajc04150
Class: Environmental Information Processing > Signal transduction
